# Secondary metabolism > betaines > glycinebetaine biosynthesis > betaine-aldehyde dehydrogenase

Organism: Davidia involucrata
Source: MapMan bin assignment (PLAZA 5.0)

Genes assigned to this bin (2):
- Dinv02661
- Dinv20700

Identifier: 9.3.1.2
Parent bin: Secondary metabolism > betaines > glycinebetaine biosynthesis
